Organism: Brassica rapa

Inferred computationally, by protein orthology, from the curated rice pathway; names of forms and residue numbers follow that pathway's proteins.

Steps:

Step 1. trans->(E)-beta-caryophyllene+diphosphate
Inputs: FAPP
Outputs: PPi + (E)-beta-caryophyllene
Compartment: plastid stroma
Catalysed by: A07p051560.1_BraROA, carbon-oxygen lyase activity, acting on phosphates (EC 4.2.3)
Where:
  FAPP = 2-trans,6-trans-farnesyl diphosphate(3-)
  (E)-beta-caryophyllene = (-)-beta-caryophyllene

Genes (1): A07p051560.1_BraROA

Name of the pathway: Oleoresin sesquiterpene volatiles biosynthesis
Plant Reactome R-BRA-1119328; GO: sesquiterpene biosynthetic process (GO:0051762)

Parent pathway: Secondary metabolism